Phosphatidylethanolamine biosynthesis in Daphnia similis

Class: Phospholipid metabolism. Proteins placed by automatic annotation (unreviewed entries).

Sub-pathway: phosphatidylethanolamine from CDP-diacylglycerol
Step 2 of 2: phosphatidylserine decarboxylase (EC 4.1.1.65). Genes: EOG090X05NI (A0A4Y7LQ18)
  a 1,2-diacyl-sn-glycero-3-phospho-L-serine + H(+) = a 1,2-diacyl-sn-glycero-3-phosphoethanolamine + CO2 [RHEA:20828]
